MapMan bin: Lipid metabolism > lipid droplet-associated activities > lipid droplet structural protein (OLEOSIN/OLO)
Species: Coffea canephora
Database: MapMan bin assignment (PLAZA 5.0)
Identifier: 5.9.2
Parent bin: Lipid metabolism > lipid droplet-associated activities

Genes assigned to this bin (6):
Cc08_g11900, Cc02_g04750, Cc04_g11860, Cc08_g11890, Cc07_g01780, Cc00_g09240
